Protein translocation > chloroplast > thylakoid membrane Sec1 translocation system > component SecY1
Zostera marina, MapMan bin assignment (PLAZA 5.0)

Identifier: 23.1.5.2
Parent bin: Protein translocation > chloroplast > thylakoid membrane Sec1 translocation system

Genes assigned to this bin (1):
- Zosma05g26970
